Organism: Oryza sativa Kitaake
Source: MapMan bin assignment (PLAZA 5.0)

Genes assigned to this bin (1):
- OsKitaake01g453100

MapMan bin: Protein biosynthesis > organelle machinery > plastidial ribosome > large ribosomal subunit proteome > component psRPL27
Identifier: 17.7.2.1.23
Parent bin: Protein biosynthesis > organelle machinery > plastidial ribosome > large ribosomal subunit proteome
